# Oxidative phosphorylation - Gordonia jinghuaiqii
KEGG pathway gji00190
Organism: Gordonia jinghuaiqii (Prokaryotes > Bacteria > Actinomycetota > Gordonia)
The steps and any description are KEGG's general ones. This genome's genes are matched to them by orthology.
Class: Metabolism > Energy metabolism

Reactions:
- Succinate + Quinone => Fumarate + Hydroquinone. Quinone + Succinate <=> Hydroquinone + Fumarate (R02164, EC 1.3.5.1). Catalysed by succinate dehydrogenase flavoprotein subunit: H1R19_08595, H1R19_13975; succinate dehydrogenase iron-sulfur subunit: H1R19_08590, H1R19_13970; succinate dehydrogenase cytochrome b subunit: sdhC (H1R19_08605); succinate dehydrogenase membrane anchor subunit: H1R19_08600.
- Ubiquinone + NADH + H+ => Ubiquinol + NAD+. Ubiquinone + NADH + H+ + 4 H+ <=> Ubiquinol + NAD+ + 4 H+ (R11945, EC 7.1.1.2). Catalysed by NADH-quinone oxidoreductase subunit A: H1R19_01755; NADH-quinone oxidoreductase subunit B: H1R19_01750; NADH-quinone oxidoreductase subunit C: H1R19_01745; NADH-quinone oxidoreductase subunit D: H1R19_01740; NADH-quinone oxidoreductase subunit F: nuoF (H1R19_01735); NADH-quinone oxidoreductase subunit G: H1R19_01730; NADH-quinone oxidoreductase subunit H: nuoH (H1R19_01725); NADH-quinone oxidoreductase subunit I: nuoI (H1R19_01720); NADH-quinone oxidoreductase subunit J: H1R19_01715; NADH-quinone oxidoreductase subunit K: nuoK (H1R19_01710); NADH-quinone oxidoreductase subunit L: nuoL (H1R19_01705); NADH-quinone oxidoreductase subunit N: nuoN (H1R19_01695).

Other genes on the map:
- H1R19_08855: NAD(P)/FAD-dependent oxidoreductase [K03885; EC 1.6.5.9]
- H1R19_13200: NAD(P)/FAD-dependent oxidoreductase [K03885; EC 1.6.5.9]
- H1R19_14500: FAD-dependent oxidoreductase [K03885; EC 1.6.5.9]
- H1R19_14755: Rieske 2Fe-2S domain-containing protein [K03890; EC 7.1.1.8]
- H1R19_14760: cytochrome bc complex cytochrome b subunit [K03891; EC 7.1.1.8]
- H1R19_14750: c-type cytochrome [K03889; EC 7.1.1.8]
- H1R19_11465: protoheme IX farnesyltransferase [K02257; EC 2.5.1.141]
- H1R19_14770: cytochrome c oxidase subunit 4 [K27109; EC 7.1.1.9]
- H1R19_14745: heme-copper oxidase subunit III [K02276; EC 7.1.1.9]
- ctaD (H1R19_15910): cytochrome c oxidase subunit I [K02274; EC 7.1.1.9]
- H1R19_14775: cytochrome c oxidase subunit II [K02275; EC 7.1.1.9]
- H1R19_11480: heme A synthase [K02259; EC 1.17.99.9]
- H1R19_04210: cytochrome ubiquinol oxidase subunit I [K00425; EC 7.1.1.7]
- cydB (H1R19_04215): cytochrome d ubiquinol oxidase subunit II [K00426; EC 7.1.1.7]
- H1R19_09295: F0F1 ATP synthase subunit alpha [K02111; EC 7.1.2.2, 7.2.2.1]
- atpD (H1R19_09305): F0F1 ATP synthase subunit beta [K02112; EC 7.1.2.2, 7.2.2.1]
- H1R19_09300: F0F1 ATP synthase subunit gamma [K02115]
- H1R19_09290: F0F1 ATP synthase subunit B/delta [K02109]
- H1R19_09310: F0F1 ATP synthase subunit epsilon [K02114]
- H1R19_09275: F0F1 ATP synthase subunit A [K02108]
- H1R19_09285: F0F1 ATP synthase subunit B [K02109]
- H1R19_09280: F0F1 ATP synthase subunit C [K02110]
- H1R19_19045: inorganic diphosphatase [K01507; EC 3.6.1.1]
- H1R19_11755: manganese-dependent inorganic pyrophosphatase [K15986; EC 3.6.1.1]
- H1R19_15590: RNA degradosome polyphosphate kinase [K00937; EC 2.7.4.1]
- ppk2 (H1R19_03110): polyphosphate kinase 2 [K22468; EC 2.7.4.34]
- ppk2 (H1R19_13350): polyphosphate kinase 2 [K22468; EC 2.7.4.34]

Modules complete in this genome:
- Succinate dehydrogenase, prokaryotes (M00149)
- Cytochrome bc1 complex respiratory unit (M00151)
- Cytochrome c oxidase, prokaryotes (M00155)
- F-type ATPase, prokaryotes and chloroplasts (M00157)
